Benzoate degradation - Polynucleobacter wuianus
KEGG pathway pwu00362
Organism: Polynucleobacter wuianus (Prokaryotes > Bacteria > Betaproteobacteria > Polynucleobacter)
Derived from the reference map by orthology, which does not show that the pathway is active here.
Class: Metabolism > Xenobiotics biodegradation and metabolism

[Catechol ortho-cleavage, catechol => 3-oxoadipate (module M00568, complete in this genome)]
1. Catechol => cis,cis-Muconate. Catechol + Oxygen <=> cis,cis-Muconate (R00817, EC 1.13.11.1). Catalysed by catechol 1,2-dioxygenase: A8O14_09110.
2. cis,cis-Muconate <=> (S)-5-Oxo-2,5-dihydrofuran-2-acetate (R06989, EC 5.5.1.1). Catalysed by muconate cycloisomerase: A8O14_09120.
3. (S)-5-Oxo-2,5-dihydrofuran-2-acetate <=> 2-Oxo-2,3-dihydrofuran-5-acetate (R06990, EC 5.3.3.4). Catalysed by muconolactone D-isomerase: A8O14_09115.
4. 2-Oxo-2,3-dihydrofuran-5-acetate => 3-Oxoadipate. 2-Oxo-2,3-dihydrofuran-5-acetate + H2O <=> 3-Oxoadipate (R02991, EC 3.1.1.24). Catalysed by 3-oxoadipate enol-lactonase: A8O14_01715, A8O14_09065.

[Further reactions]
* Cyclohexane-1-carboxylate => trans-4-Hydroxycyclohexanecarboxylate. Cyclohexane-1-carboxylate + 2 Reduced ferredoxin + Oxygen + 2 H+ <=> trans-4-Hydroxycyclohexanecarboxylate + 2 Oxidized ferredoxin + H2O (R13327, EC 1.14.15.40). Catalysed by ferredoxin, 2Fe-2S: A8O14_02375.
* 2-Hydroxymuconate <=> gamma-Oxalocrotonate (R03966, EC 5.3.2.6). Catalysed by 4-oxalocrotonate tautomerase: A8O14_07850.
* 3-Oxoadipate => 3-Oxoadipyl-CoA. Succinyl-CoA + 3-Oxoadipate <=> Succinate + 3-Oxoadipyl-CoA (R02990, EC 2.8.3.6). Catalysed by 3-oxoadipate CoA-transferase, alpha subunit: A8O14_02290, A8O14_09080; 3-oxoadipate CoA-transferase, beta subunit: A8O14_02295, A8O14_09075.
* 3-Oxoadipyl-CoA => Succinyl-CoA + Acetyl-CoA. Succinyl-CoA + Acetyl-CoA <=> CoA + 3-Oxoadipyl-CoA (R00829, EC 2.3.1.174). Catalysed by 3-oxoadipyl-CoA thiolase: A8O14_09070.
* 2-Carboxy-2,5-dihydro-5-oxofuran-2-acetate <=> 2-Oxo-2,3-dihydrofuran-5-acetate. 2-Carboxy-2,5-dihydro-5-oxofuran-2-acetate <=> 2-Oxo-2,3-dihydrofuran-5-acetate + CO2 (R03470, EC 4.1.1.44). Catalysed by 4-carboxymuconolactone decarboxylase: A8O14_11280.
* Glutaryl-CoA => Crotonoyl-CoA. Glutaryl-CoA + Electron-transferring flavoprotein <=> Crotonoyl-CoA + Reduced electron-transferring flavoprotein + CO2 (R02488, EC 1.3.8.6). Catalysed by glutaryl-CoA dehydrogenase: A8O14_04480.
* Crotonoyl-CoA => (S)-3-Hydroxybutanoyl-CoA. (S)-3-Hydroxybutanoyl-CoA <=> Crotonoyl-CoA + H2O (R03026, EC 4.2.1.17). Catalysed by enoyl-CoA hydratase: A8O14_00835.
* (S)-3-Hydroxybutanoyl-CoA => Acetoacetyl-CoA. (S)-3-Hydroxybutanoyl-CoA + NADP+ <=> Acetoacetyl-CoA + NADPH + H+ (R01976, EC 1.1.1.157). Catalysed by 3-hydroxybutyryl-CoA dehydrogenase: A8O14_04255, A8O14_06835, A8O14_08035.
* Acetoacetyl-CoA => Acetyl-CoA. 2 Acetyl-CoA <=> CoA + Acetoacetyl-CoA (R00238, EC 2.3.1.9). Catalysed by acetyl-CoA C-acetyltransferase: A8O14_02305, A8O14_05405.
* (1E)-4-Oxobut-1-ene-1,2,4-tricarboxylate => 4-Carboxy-4-hydroxy-2-oxoadipate. 4-Carboxy-4-hydroxy-2-oxoadipate <=> (1E)-4-Oxobut-1-ene-1,2,4-tricarboxylate + H2O (R04478, EC 4.2.1.83). Catalysed by 4-oxalmesaconate hydratase: A8O14_04185.
* Benzoate => (1R,6S)-1,6-Dihydroxycyclohexa-2,4-diene-1-carboxylate. Benzoate + NADH + H+ + Oxygen <=> (1R,6S)-1,6-Dihydroxycyclohexa-2,4-diene-1-carboxylate + NAD+ (R05621, EC 1.14.12.10). Catalysed by benzoate/toluate 1,2-dioxygenase subunit alpha: A8O14_09105; benzoate/toluate 1,2-dioxygenase subunit beta: A8O14_09100; benzoate/toluate 1,2-dioxygenase reductase component: A8O14_09095.
* (1R,6S)-1,6-Dihydroxycyclohexa-2,4-diene-1-carboxylate => Catechol. (1R,6S)-1,6-Dihydroxycyclohexa-2,4-diene-1-carboxylate + NAD+ <=> Catechol + NADH + CO2 + H+ (R00813, EC 1.3.1.25). Catalysed by dihydroxycyclohexadiene carboxylate dehydrogenase: benD (A8O14_09090).
* Benzoate => (1R,6S)-1,6-Dihydroxycyclohexa-2,4-diene-1-carboxylate. Benzoate + NADPH + H+ + Oxygen <=> (1R,6S)-1,6-Dihydroxycyclohexa-2,4-diene-1-carboxylate + NADP+ (R05622, EC 1.14.12.10). Catalysed by benzoate/toluate 1,2-dioxygenase subunit alpha: A8O14_09105; benzoate/toluate 1,2-dioxygenase subunit beta: A8O14_09100; benzoate/toluate 1,2-dioxygenase reductase component: A8O14_09095.

[Compounds on the reference map, across all species]
Pyruvate; Acetyl-CoA; Oxaloacetate; Acetaldehyde; Catechol; Succinyl-CoA; Phenol; 4-Hydroxybenzoate; Benzoate; 2,3-Dihydroxybenzoate; 3,4-Dihydroxybenzoate; Acetoacetyl-CoA; Benzoyl-CoA; Glutaryl-CoA; Hydroquinone; 3-Hydroxybenzoate; 2-Hydroxy-2,4-pentadienoate; 2,5-Dihydroxybenzoate; 2-Hydroxymuconate semialdehyde; 3-Oxoadipate; Crotonoyl-CoA; Pimeloyl-CoA; (S)-3-Hydroxybutanoyl-CoA; 3-Carboxy-cis,cis-muconate; 2-Carboxy-2,5-dihydro-5-oxofuran-2-acetate; Benzene; Resorcinol; 2-Maleylacetate; 3-Oxoadipyl-CoA; Glutaconyl-1-CoA; cis,cis-Muconate; 2-Hydroxymuconate; 4-Methoxybenzoate; Benzene-1,2,4-triol; 4-Hydroxybenzoyl-CoA; gamma-Oxalocrotonate; 2-Oxo-2,3-dihydrofuran-5-acetate; 4-Hydroxy-2-oxopentanoate; 2-Pyrone-4,6-dicarboxylate; 3-Hydroxy-cis,cis-muconate; 4-Oxocyclohexanecarboxylate; cis-1,2-Dihydrobenzene-1,2-diol; 4-Carboxy-4-hydroxy-2-oxoadipate; (1E,3E)-4-Hydroxybuta-1,3-diene-1,2,4-tricarboxylate; trans-4-Hydroxycyclohexanecarboxylate; (1E)-4-Oxobut-1-ene-1,2,4-tricarboxylate; 3-Carboxy-2-hydroxymuconate semialdehyde; 4-Carboxy-2-hydroxymuconate semialdehyde; 3-Carboxy-2,5-dihydro-5-oxofuran-2-acetate; 2-Hydroxy-2-hydropyrone-4,6-dicarboxylate; Parapyruvate; 4-Methylene-2-oxoglutarate; (1R,6S)-1,6-Dihydroxycyclohexa-2,4-diene-1-carboxylate; Cyclohexa-1,5-diene-1-carbonyl-CoA; 2-Aminobenzenesulfonate; 3-Sulfocatechol; 3-Hydroxypimeloyl-CoA; 3-Oxopimeloyl-CoA; 6-Carboxyhex-2-enoyl-CoA; 6-Hydroxycyclohex-1-ene-1-carbonyl-CoA; Cyclohexa-2,5-diene-1-carbonyl-CoA; Cyclohexa-1,4-diene-1-carbonyl-CoA; Cyclohex-1-ene-1-carbonyl-CoA; 2-Hydroxycyclohexane-1-carbonyl-CoA; 2-Oxocyclohexane-1-carbonyl-CoA; 6-Oxocyclohex-1-ene-1-carbonyl-CoA; Cyclohexane-1-carboxylate; Cyclohexane-1-carbonyl-CoA; 5-Carboxy-2-pentenoyl-CoA; (S)-5-Oxo-2,5-dihydrofuran-2-acetate; 3,4-Didehydroadipyl-CoA; 3,4-Didehydroadipyl-CoA semialdehyde; 2,3-Epoxy-2,3-dihydrobenzoyl-CoA; 2,6-Dihydroxybenzoate; cis-4-Hydroxycyclohexane-1-carboxylate; 4-Oxocyclohex-2-ene-1-carboxylate; 4-Oxocyclohex-2,5-dienecarboxylate

[Modules complete in this genome]
* Benzoate degradation, benzoate => catechol / methylbenzoate => methylcatechol (M00551)
* Catechol ortho-cleavage, catechol => 3-oxoadipate (M00568)

[Related pathways]
* Glycolysis / Gluconeogenesis; Citrate cycle (TCA cycle); Tyrosine metabolism; Phenylalanine metabolism; Chlorocyclohexane and chlorobenzene degradation; Aminobenzoate degradation; Folate biosynthesis
